Chorismate biosynthesis in Clostridioides difficile 630

Class: Metabolic intermediate biosynthesis. Proteins placed by automatic annotation (unreviewed entries).

Sub-pathway: chorismate from D-erythrose 4-phosphate and phosphoenolpyruvate
Step 2 of 7: 3-dehydroquinate synthase (EC 4.2.3.4). Genes: aroB (CD630_18330, Q187E4)
  7-phospho-2-dehydro-3-deoxy-D-arabino-heptonate = 3-dehydroquinate + phosphate [RHEA:21968]
Step 4 of 7: shikimate dehydrogenase (NADP(+)) (EC 1.1.1.25). Genes: aroE1 (CD630_18370, Q187E7)
  shikimate + NADP(+) = 3-dehydroshikimate + NADPH + H(+) [RHEA:17737]
Step 4 of 7: shikimate dehydrogenase (NADP(+)) (EC 1.1.1.25); quinate/shikimate dehydrogenase [NAD(P)(+)] (EC 1.1.1.282); quinate/shikimate dehydrogenase (NAD(+)) (EC 1.1.1.24). Genes: aroE2 (CD630_27080, Q183E3)
  shikimate + NADP(+) = 3-dehydroshikimate + NADPH + H(+) [RHEA:17737]
  shikimate + NAD(+) = 3-dehydroshikimate + NADH + H(+) [RHEA:17741]
  L-quinate + NAD(+) = 3-dehydroquinate + NADH + H(+) [RHEA:22364]
Step 5 of 7: shikimate kinase (EC 2.7.1.71). Genes: aroK (CD630_18380, Q187E9)
  shikimate + ATP = 3-phosphoshikimate + ADP + H(+) [RHEA:13121]
Step 7 of 7: chorismate synthase (EC 4.2.3.5). Genes: aroC (CD630_18350, Q187E5)
  5-O-(1-carboxyvinyl)-3-phosphoshikimate = chorismate + phosphate [RHEA:21020]
